Caprolactam degradation - Streptomyces tubbatahanensis
KEGG pathway stub00930
Organism: Streptomyces tubbatahanensis (Prokaryotes > Bacteria > Actinomycetota > Streptomyces)
Genes are placed on KEGG's reference pathway by orthology. The organism may not use every step.
Class: Metabolism > Xenobiotics biodegradation and metabolism

[Reactions]
  Adipate semialdehyde => Adipate. Adipate semialdehyde + NADP+ + H2O <=> Adipate + NADPH + H+ (R05099, EC 1.2.1.4). Catalysed by NADP-dependent aldehyde dehydrogenase: MMF93_07335.
  5-Carboxy-2-pentenoyl-CoA => (3S)-3-Hydroxyadipyl-CoA. 5-Carboxy-2-pentenoyl-CoA + H2O <=> (3S)-3-Hydroxyadipyl-CoA (R06942, EC 4.2.1.17). Catalysed by enoyl-CoA hydratase: MMF93_23410; 3-hydroxyacyl-CoA dehydrogenase / enoyl-CoA hydratase / 3-hydroxybutyryl-CoA epimerase: MMF93_28635.
  (3S)-3-Hydroxyadipyl-CoA => 3-Oxoadipyl-CoA. (3S)-3-Hydroxyadipyl-CoA + NAD+ <=> 3-Oxoadipyl-CoA + NADH + H+ (R06941, EC 1.1.1.35). Catalysed by 3-hydroxyacyl-CoA dehydrogenase / enoyl-CoA hydratase / 3-hydroxybutyryl-CoA epimerase: MMF93_28635.
